Organism: Dorcoceras hygrometricum
Source: PlantRegMap
Method: promoter motif matches that lie in conserved elements or pass the FunTFBS conservation filter

Targets with a functional binding site (FunTFBS) (23):
F511_22742, F511_22344, F511_32263, F511_26026, F511_02379, F511_12795, F511_27308, F511_15680, F511_31955, F511_29205, F511_41555, F511_15407, F511_00987, F511_19911, F511_27882, F511_05336, F511_36810, F511_28076, F511_12898, F511_41517, F511_23233, F511_16739, F511_35475

Targets with a motif in a conserved element (96):
F511_00116, F511_00467, F511_00664, F511_00665, F511_00906, F511_01341, F511_01487, F511_01910, F511_02306, F511_02996, F511_03120, F511_03615, F511_03750, F511_04046, F511_04190, F511_04348, F511_04548, F511_04587, F511_04782, F511_05900, F511_05927, F511_06743, F511_06745, F511_06752, F511_06906,
F511_07328, F511_08282, F511_08342, F511_08548, F511_08783, F511_10142, F511_10189, F511_10288, F511_11192, F511_11392, F511_11453, F511_13997, F511_14240, F511_14242, F511_14804, F511_14840, F511_15627, F511_15678, F511_15682, F511_15979, F511_16137, F511_17531, F511_18118, F511_19108, F511_19428,
F511_20706, F511_21515, F511_21587, F511_21781, F511_22309, F511_22714, F511_23010, F511_23143, F511_24163, F511_24300, F511_24837, F511_25355, F511_25589, F511_26237, F511_26723, F511_26956, F511_29331, F511_29469, F511_29567, F511_29659, F511_29705, F511_29804, F511_30166, F511_30861, F511_30879,
F511_31116, F511_31342, F511_31800, F511_32056, F511_32410, F511_32579, F511_32751, F511_32997, F511_33650, F511_34227, F511_34698, F511_34832, F511_35267, F511_35667, F511_37630, F511_38302, F511_38961, F511_39331, F511_40781, F511_41277, F511_41999

Regulon: F511_11761 targets
